RNA degradation - Coxiella-like endosymbiont of Amblyomma americanum
KEGG pathway ceq03018
Organism: Coxiella-like endosymbiont of Amblyomma americanum (Prokaryotes > Bacteria > other Gammaproteobacteria > unclassified Coxiellaceae)
Genes are placed on KEGG's reference pathway by orthology. The organism may not use every step.
Only part of this genome's gene assignments is listed here.
Class: Genetic Information Processing > Folding, sorting and degradation

The correct processing, quality control and turnover of cellular RNA molecules are critical to many aspects in the expression of genetic information. In eukaryotes, two major pathways of mRNA decay exist and both pathways are initiated by poly(A) shortening of the mRNA. In the 5' to 3' pathway, this is followed by decapping which then permits the 5' to 3' exonucleolytic degradation of transcripts. In the 3' to 5' pathway, the exosome, a large multisubunit complex, plays a key role. The exosome exists in archaeal cells, too. In bacteria, endoribonuclease E, a key enzyme involved in RNA decay and processing, organizes a protein complex called degradosome. RNase E or R interacts with the phosphate-dependent exoribonuclease polynucleotide phosphorylase, DEAD-box helicases, and additional factors in the RNA-degrading complex.

Genes:
B1F76_02305: polyribonucleotide nucleotidyltransferase [K00962; EC 2.7.7.8]
B1F76_03025: transcription termination factor Rho [K03628]
